MapMan bin: Chromatin organisation > post-translational histone modification > histone arginine methylation > TDRD3-TOP3B methyl-arginine reader complex > reader component TDRD3
Species: Davidia involucrata
Database: MapMan bin assignment (PLAZA 5.0)
Identifier: 12.3.4.3.1
Parent bin: Chromatin organisation > post-translational histone modification > histone arginine methylation > TDRD3-TOP3B methyl-arginine reader complex

Genes assigned to this bin (1):
- Dinv41564
